Organism: Ferrithrix thermotolerans DSM 19514. Proteins placed by automatic annotation (unreviewed entries).

Sub-pathway: heme O from protoheme
Step 1 of 1: heme o synthase (EC 2.5.1.141). Genes: ctaB (SAMN02745225_00506, A0A1M4T5L6)
  heme b + (2E,6E)-farnesyl diphosphate + H2O = Fe(II)-heme o + diphosphate [RHEA:28070]

Pathway: heme O biosynthesis (porphyrin-containing compound metabolism) in Ferrithrix thermotolerans DSM 19514.
